A/V-type ATP synthase in Marichromatium purpuratum 984

Genome GCF_000224005.2 (Gammaproteobacteria); 7 of 8 orthologous groups present.

- NtpA, Archaeal/vacuolar-type H+-ATPase catalytic subunit A/Vma1 (COG1155; EC 7.1.2.2): MARPU_RS06770 (WP_005224592.1, 615 aa), MARPU_RS07650 (WP_043763304.1, 595 aa)
  ATP + H2O + 4 H(+)(in) = ADP + phosphate + 5 H(+)(out)
- NtpB, Archaeal/vacuolar-type H+-ATPase subunit B/Vma2 (COG1156; EC 7.1.2.2): MARPU_RS06800 (WP_005224598.1, 455 aa), MARPU_RS07645 (WP_005223694.1, 459 aa)
  ATP + H2O + 4 H(+)(in) = ADP + phosphate + 5 H(+)(out)
- NtpI, Archaeal/vacuolar-type H+-ATPase subunit I/STV1 (COG1269; EC 7.1.2.2): MARPU_RS06790 (WP_005224596.1, 601 aa), MARPU_RS07670 (WP_005223688.1, 628 aa)
  ATP + H2O + 4 H(+)(in) = ADP + phosphate + 5 H(+)(out)
- NtpE, Archaeal/vacuolar-type H+-ATPase subunit E/Vma4 (COG1390; EC 7.1.2.2): MARPU_RS07655 (WP_005223691.1, 213 aa)
  ATP + H2O + 4 H(+)(in) = ADP + phosphate + 5 H(+)(out)
- NtpD, Archaeal/vacuolar-type H+-ATPase subunit D/Vma8 (COG1394; EC 7.1.2.2): MARPU_RS06795 (WP_005224597.1, 201 aa), MARPU_RS07635 (WP_005223696.1, 206 aa)
  ATP + H2O + 4 H(+)(in) = ADP + phosphate + 5 H(+)(out)
- NtpF, Archaeal/vacuolar-type H+-ATPase subunit F/Vma7 (COG1436; EC 7.1.2.2): MARPU_RS07660 (WP_005223690.1, 125 aa)
  ATP + H2O + 4 H(+)(in) = ADP + phosphate + 5 H(+)(out)
- NtpC, Archaeal/vacuolar-type H+-ATPase subunit C/Vma6 (COG1527; EC 7.1.2.2): MARPU_RS07675 (WP_005223687.1, 357 aa)
  ATP + H2O + 4 H(+)(in) = ADP + phosphate + 5 H(+)(out)
Not found in this genome: NtpH (COG2811)
